ADP-L-glycero-beta-D-manno-heptose biosynthesis in Acidihalobacter prosperus

Class: Nucleotide-sugar biosynthesis. Proteins placed by automatic annotation (unreviewed entries).

Sub-pathway: ADP-L-glycero-beta-D-manno-heptose from D-glycero-beta-D-manno-heptose 7-phosphate
Step 3 of 4: D-glycero-beta-D-manno-heptose 1-phosphate adenylyltransferase (EC 2.7.7.70); D-glycero-beta-D-manno-heptose-7-phosphate kinase (EC 2.7.1.167). Genes: hldE (Thpro_021939, A0A1A6C4W4)
  D-glycero-beta-D-manno-heptose 1-phosphate + ATP + H(+) = ADP-D-glycero-beta-D-manno-heptose + diphosphate [RHEA:27465]
  D-glycero-beta-D-manno-heptose 7-phosphate + ATP = D-glycero-beta-D-manno-heptose 1,7-bisphosphate + ADP + H(+) [RHEA:27473]
Step 4 of 4: ADP-glyceromanno-heptose 6-epimerase (EC 5.1.3.20). Genes: hldD (Thpro_021938, A0A1A6C4Y8)
  ADP-D-glycero-beta-D-manno-heptose = ADP-L-glycero-beta-D-manno-heptose [RHEA:17577]
